L-serine biosynthesis in Syncephalastrum racemosum

Class: Amino-acid biosynthesis. Proteins placed by automatic annotation (unreviewed entries).

Sub-pathway: L-serine from 3-phospho-D-glycerate
Step 2 of 3: phosphoserine transaminase (EC 2.6.1.52). Genes: BCR43DRAFT_494286 (A0A1X2H7Q8)
  O-phospho-L-serine + 2-oxoglutarate = 3-phosphooxypyruvate + L-glutamate [RHEA:14329]
  4-(phosphooxy)-L-threonine + 2-oxoglutarate = (R)-3-hydroxy-2-oxo-4-phosphooxybutanoate + L-glutamate [RHEA:16573]

Not placed at a step:
Other members. Genes: BCR43DRAFT_490255 (A0A1X2HFJ3)
